Organism: Mus musculus (translated from human by orthology)
Evidence: text mining, prediction, high-throughput screens or automatic expansion of pathway diagrams; not curated as such by hand

Text-mined or predicted regulation:
- Transcription factors without a cited paper, each regulates transcription of [this gene product]: Atf2 [RegNetwork, TRED, DoRothEA confidence D]; Ctcf, Egr1 [PAZAR, DoRothEA confidence D]

Target: H2-Q1
Identifier: O19441